L-phenylalanine biosynthesis in Altericroceibacterium spongiae

Class: Amino-acid biosynthesis. Proteins placed by automatic annotation (unreviewed entries).

Sub-pathway: phenylpyruvate from prephenate
Step 1 of 1: prephenate dehydratase (EC 4.2.1.51). Genes: D6851_15265 (A0A420EBX1)
  prephenate + H(+) = 3-phenylpyruvate + CO2 + H2O [RHEA:21648]
